Carbohydrate-active enzymes of one genome, by CAZy family (locus or protein name [GenBank protein]).
Glycoside Hydrolases (GH) in 29 proteins; GlycosylTransferases (GT) in 64 proteins; Carbohydrate Esterases (CE) in 2 proteins; Carbohydrate-Binding Modules (CBM) in 6 proteins

GH1
  NpR2016_15680 [BFW85020.1]
  NpR2016_15690 [BFW85021.1]
  NpR2016_33420 [BFW86794.1]
GH2
  NpR2016_21660 [BFW85618.1]
GH3
  NpR2016_43340 [BFW87786.1]
  NpR2016_02320 (NagZ) [BFW83684.1]
GH5
  NpR2016_07370 [BFW84189.1]
  NpR2016_10300 [BFW84482.1]
GH13
  NpR2016_43330 [BFW87785.1]
GH23
  NpR2016_40270 [BFW87479.1]
  NpR2016_38770 [BFW87329.1]
  NpR2016_37730 [BFW87225.1]
  NpR2016_03520 [BFW83804.1]
GH25
  NpR2016_15000 [BFW84952.1]
GH42
  NpR2016_00760 [BFW83528.1]
GH94
  NpR2016_02490 [BFW83701.1]
GH102
  NpR2016_29480 [BFW86400.1]
GH103
  NpR2016_18360 [BFW85288.1]
  NpR2016_37620 [BFW87214.1]
  NpR2016_31550 [BFW86607.1]
  NpR2016_04280 [BFW83880.1]
GH186
  NpR2016_01750 [BFW83627.1]
  NpR2016_17040 [BFW85156.1]
  NpR2016_22820 [BFW85734.1]
GHnc
  NpR2016_19630 [BFW85415.1]
  NpR2016_19150 [BFW85367.1]
GT1
  NpR2016_43110 [BFW87763.1]
  NpR2016_04940 (fragment) [BFW83946.1]
GT2
  NpR2016_27690 [BFW86221.1]
  NpR2016_01730 [BFW83625.1]
  NpR2016_31070 [BFW86559.1]
  NpR2016_30870 [BFW86539.1]
  NpR2016_22460 [BFW85698.1]
  NpR2016_33190 [BFW86771.1]
  NpR2016_23400 [BFW85792.1]
  NpR2016_17050 (MdoH) [BFW85157.1]
  NpR2016_07560 [BFW84208.1]
  NpR2016_29200 [BFW86372.1]
  NpR2016_09140 [BFW84366.1]
  NpR2016_12850 [BFW84737.1]
  NpR2016_26020 [BFW86054.1]
GT4
  NpR2016_35200 [BFW86972.1]
  NpR2016_33160 (fragment) [BFW86768.1]
  NpR2016_28110 [BFW86263.1]
  NpR2016_26150 [BFW86067.1]
  NpR2016_23150 (fragment) [BFW85767.1]
  NpR2016_30690 (fragment) [BFW86521.1]
  NpR2016_30790 (fragment) [BFW86531.1]
  NpR2016_02050 (fragment) [BFW83657.1]
  NpR2016_18480 (fragment) [BFW85300.1]
  NpR2016_30830 (fragment) [BFW86535.1]
  NpR2016_24670 [BFW85919.1]
  NpR2016_30850 (fragment) [BFW86537.1]
  NpR2016_30630 [BFW86515.1]
  NpR2016_25980 [BFW86050.1]
  NpR2016_30580 [BFW86510.1]
  NpR2016_30700 [BFW86522.1]
  NpR2016_10250 [BFW84477.1]
  NpR2016_01840 [BFW83636.1]
  NpR2016_30600 (fragment) [BFW86512.1]
  NpR2016_23620 [BFW85814.1]
  NpR2016_12440 [BFW84696.1]
  NpR2016_01740 [BFW83626.1]
  NpR2016_31160 [BFW86568.1]
GT5
  NpR2016_28210 (GlgA) [BFW86273.1]
GT10
  NpR2016_09160 [BFW84368.1]
GT19
  NpR2016_01220 (LpxB) [BFW83574.1]
GT21
  NpR2016_22860 [BFW85738.1]
  NpR2016_23410 [BFW85793.1]
GT26
  NpR2016_38060 [BFW87258.1]
GT28
  NpR2016_42130 (MurG) [BFW87665.1]
GT30
  NpR2016_12810 [BFW84733.1]
GT35
  NpR2016_31670 [BFW86619.1]
GT41
  NpR2016_25920 [BFW86044.1]
  NpR2016_00810 [BFW83533.1]
GT51
  NpR2016_19390 [BFW85391.1]
  NpR2016_27560 [BFW86208.1]
  NpR2016_36430 [BFW87095.1]
  NpR2016_40130 [BFW87465.1]
GT62
  NpR2016_09080 (fragment) [BFW84360.1]
GT71
  NpR2016_09090 [BFW84361.1]
GT114
  NpR2016_09170 [BFW84369.1]
GT119
  NpR2016_42120 (FtsW) [BFW87664.1]
GTnc
  NpR2016_09240 [BFW84376.1]
  NpR2016_09230 [BFW84375.1]
  NpR2016_37340 [BFW87186.1]
  NpR2016_16960 [BFW85148.1]
  NpR2016_23610 [BFW85813.1]
  NpR2016_16970 [BFW85149.1]
GTnc+GTnc
  NpR2016_23740 [BFW85826.1]
CE4
  NpR2016_15020 [BFW84954.1]
CE11
  NpR2016_42210 (LpxC) (fragment) [BFW87673.1]
CBM48+GH13
  NpR2016_28190 (GlgB) [BFW86271.1]
CBM48+GH13+GH77
  NpR2016_28220 [BFW86274.1]
CBM50
  NpR2016_09420 (LysM) [BFW84394.1]
  NpR2016_07730 [BFW84225.1]
  NpR2016_28790 [BFW86331.1]
  NpR2016_08200 [BFW84272.1]

Together, these records describe Methylocystis echinoides NpR20-16.